Lipid metabolism > lipid degradation > sphingolipid degradation > ceramidase activities > neutral ceramidase (NCER)
Solanum tuberosum, MapMan bin assignment (PLAZA 5.0)

Identifier: 5.7.5.2.1
Parent bin: Lipid metabolism > lipid degradation > sphingolipid degradation > ceramidase activities

Genes assigned to this bin (2):
- LOC102606157 (neutral ceramidase)
- PGSC0003DMG400004383
